Alanine, aspartate and glutamate metabolism - Halobacillus salinarum
KEGG pathway hsan00250
Organism: Halobacillus salinarum (Prokaryotes > Bacteria > Bacilli > Halobacillus)
Genes are placed on KEGG's reference pathway by orthology. The organism may not use every step.
Only part of this genome's gene assignments is listed here.
Class: Metabolism > Amino acid metabolism

## GABA (gamma-Aminobutyrate) shunt (module M00027, partly present)
1. L-Glutamate => 4-Aminobutanoate. Reaction R00261.
2. 4-Aminobutanoate <=> Succinate semialdehyde. 4-Aminobutanoate + 2-Oxoglutarate <=> Succinate semialdehyde + L-Glutamate (R01648, EC 2.6.1.19). Catalysed by 4-aminobutyrate aminotransferase / (S)-3-amino-2-methylpropionate transaminase / 5-aminovalerate transaminase: gabT (MUN89_20475).
3. Succinate semialdehyde => Succinate. Succinate semialdehyde + NAD+ + H2O <=> Succinate + NADH + H+ (R00713, EC 1.2.1.16). Catalysed by succinate-semialdehyde dehydrogenase / glutarate-semialdehyde dehydrogenase: MUN89_20830, MUN89_20860. Alternatively: Succinate semialdehyde + NADP+ + H2O <=> Succinate + NADPH + H+ (R00714, EC 1.2.1.16, 1.2.1.79). Catalysed by succinate-semialdehyde dehydrogenase / glutarate-semialdehyde dehydrogenase: MUN89_20830, MUN89_20860.

## Further reactions
  L-Glutamate <=> Ammonia + 2-Oxoglutarate. L-Glutamate + NAD+ + H2O <=> 2-Oxoglutarate + Ammonia + NADH + H+ (R00243, EC 1.4.1.2, 1.4.1.3). Catalysed by glutamate dehydrogenase: MUN89_11955; glutamate dehydrogenase (NAD(P)+): MUN89_19050.
  L-Glutamate <=> Ammonia + 2-Oxoglutarate. L-Glutamate + NADP+ + H2O <=> 2-Oxoglutarate + Ammonia + NADPH + H+ (R00248, EC 1.4.1.13, 1.4.1.3). Catalysed by glutamate dehydrogenase (NAD(P)+): MUN89_19050; glutamate synthase (NADPH) small chain: MUN89_03480.
  L-Glutamine + 2-Oxoglutarate => L-Glutamate. 2 L-Glutamate + NADP+ <=> L-Glutamine + 2-Oxoglutarate + NADPH + H+ (R00114, EC 1.4.1.13). Catalysed by glutamate synthase (NADPH) small chain: MUN89_03480.
  L-Glutamate => L-Glutamine. ATP + L-Glutamate + Ammonia <=> ADP + Orthophosphate + L-Glutamine (R00253, EC 6.3.1.2). Catalysed by glutamine synthetase: glnA (MUN89_13535), glnA (MUN89_15315).
  L-Glutamine => Ammonia + L-Glutamate. L-Glutamine + H2O <=> L-Glutamate + Ammonia (R00256, EC 3.5.1.2, 6.3.5.5). Catalysed by glutaminase: glsA (MUN89_00405), glsA (MUN89_14660); carbamoyl-phosphate synthase large subunit: MUN89_04100, carB (MUN89_14320); carbamoyl-phosphate synthase small subunit: MUN89_04090, MUN89_14325; phosphoribosylformylglycinamidine synthase subunit PurQ / glutaminase: purQ (MUN89_19870).
  L-Glutamine => Carbamoyl phosphate. 2 ATP + L-Glutamine + HCO3- + H2O <=> 2 ADP + Orthophosphate + L-Glutamate + Carbamoyl phosphate (R00575, EC 6.3.5.5). Catalysed by carbamoyl-phosphate synthase large subunit: MUN89_04100, carB; carbamoyl-phosphate synthase small subunit: MUN89_04090, MUN89_14325.
  2-Oxoglutaramate => 2-Oxoglutarate. 2-Oxoglutaramate + H2O <=> 2-Oxoglutarate + Ammonia (R00269, EC 3.5.1.3). Catalysed by omega-amidase: MUN89_21640.
  L-Glutamine => D-Glucosamine 6-phosphate. L-Glutamine + D-Fructose 6-phosphate <=> L-Glutamate + D-Glucosamine 6-phosphate (R00768, EC 2.6.1.16). Catalysed by glutamine---fructose-6-phosphate transaminase (isomerizing): glmS (MUN89_18920).
  (S)-1-Pyrroline-5-carboxylate <=> L-Glutamate. (S)-1-Pyrroline-5-carboxylate + NAD+ + 2 H2O <=> L-Glutamate + NADH + H+ (R00707, EC 1.2.1.88). Catalysed by 1-pyrroline-5-carboxylate dehydrogenase: pruA (MUN89_06355), pruA (MUN89_19795).
  (S)-1-Pyrroline-5-carboxylate <=> L-Glutamate. (S)-1-Pyrroline-5-carboxylate + NADP+ + 2 H2O <=> L-Glutamate + NADPH + H+ (R00708, EC 1.2.1.88). Catalysed by 1-pyrroline-5-carboxylate dehydrogenase: pruA.
  2-Oxosuccinamate => Oxaloacetate. 2-Oxosuccinamate + H2O <=> Oxaloacetate + Ammonia (R00348, EC 3.5.1.3). Catalysed by omega-amidase: MUN89_21640.
  L-Aspartate <=> Oxaloacetate. L-Aspartate + 2-Oxoglutarate <=> Oxaloacetate + L-Glutamate (R00355, EC 2.6.1.1). Catalysed by aspartate aminotransferase: MUN89_12245.
  L-Aspartate <=> L-Asparagine. ATP + L-Aspartate + L-Glutamine + H2O <=> AMP + Diphosphate + L-Asparagine + L-Glutamate (R00578, EC 6.3.5.4). Catalysed by asparagine synthase (glutamine-hydrolysing): asnB (MUN89_03835), asnB (MUN89_09315), asnB (MUN89_12630), asnB (MUN89_16325).
  N6-(1,2-Dicarboxyethyl)-AMP => Fumarate. N6-(1,2-Dicarboxyethyl)-AMP <=> Fumarate + AMP (R01083, EC 4.3.2.2). Catalysed by adenylosuccinate lyase: purB (MUN89_19885).
  L-Aspartate => N-Carbamoyl-L-aspartate. Carbamoyl phosphate + L-Aspartate <=> Orthophosphate + N-Carbamoyl-L-aspartate (R01397, EC 2.1.3.2). Catalysed by aspartate carbamoyltransferase catalytic subunit: MUN89_14335.
  L-Aspartate => N-(L-Arginino)succinate. ATP + L-Citrulline + L-Aspartate <=> AMP + Diphosphate + N-(L-Arginino)succinate (R01954, EC 6.3.4.5). Catalysed by argininosuccinate synthase: MUN89_17625.
  N-(L-Arginino)succinate => Fumarate. N-(L-Arginino)succinate <=> Fumarate + L-Arginine (R01086, EC 4.3.2.1). Catalysed by argininosuccinate lyase: argH (MUN89_17620).
